Pathway: Homologous recombination - Ligilactobacillus saerimneri
KEGG pathway lsw03440
Organism: Ligilactobacillus saerimneri (Prokaryotes > Bacteria > Bacilli > Ligilactobacillus)
The steps and any description are KEGG's general ones. This genome's genes are matched to them by orthology.
Class: Genetic Information Processing > Replication and repair

Genes:
recJ (GTO87_03430): single-stranded-DNA-specific exonuclease RecJ [K07462; EC 3.1.-.-]
ssb (GTO87_00190): single-stranded DNA-binding protein [K03111]
ssb (GTO87_02790): single-stranded DNA-binding protein [K03111]
ssb (GTO87_05885): single-stranded DNA-binding protein [K03111]
recF (GTO87_00085): DNA replication/repair protein RecF [K03629]
recO (GTO87_04195): DNA repair protein RecO [K03584]
recR (GTO87_01810): recombination protein RecR [K06187]
recA (GTO87_06300): recombinase RecA [K03553]
polA (GTO87_03275): DNA polymerase I [K02335; EC 2.7.7.7]
ruvA (GTO87_06280): Holliday junction branch migration protein RuvA [K03550]
ruvB (GTO87_06275): Holliday junction branch migration DNA helicase RuvB [K03551; EC 5.6.2.4]
recG (GTO87_03895): ATP-dependent DNA helicase RecG [K03655; EC 5.6.2.4]
GTO87_05350: ATP-dependent RecD-like DNA helicase [K03581; EC 3.1.11.5]
dnaE (GTO87_04245): DNA polymerase III subunit alpha [K02337; EC 2.7.7.7]
GTO87_03995: PolC-type DNA polymerase III [K03763; EC 2.7.7.7]
dnaN (GTO87_00010): DNA polymerase III subunit beta [K02338; EC 2.7.7.7]
dnaX (GTO87_01800): DNA polymerase III subunit gamma/tau [K02343; EC 2.7.7.7]
holA (GTO87_05245): DNA polymerase III subunit delta [K02340; EC 2.7.7.7]
holB (GTO87_01895): DNA polymerase III subunit delta' [K02341; EC 2.7.7.7]
GTO87_06800: exonuclease [K02342; EC 2.7.7.7]
priA (GTO87_03840): primosomal protein N' [K04066; EC 5.6.2.4]
